MapMan bin: Cell cycle organisation > mitosis and meiosis > sister chromatid separation > meiosis II spindle orientation > regulatory protein (PS1)
Species: Daucus carota
Database: MapMan bin assignment (PLAZA 5.0)
Identifier: 13.3.4.6.2
Parent bin: Cell cycle organisation > mitosis and meiosis > sister chromatid separation > meiosis II spindle orientation

Genes assigned to this bin (1):
- DCAR_014776
